Protein biosynthesis > aminoacyl-tRNA synthetase activities > glutamyl-tRNA-dependent amidotransferase complex > component GatC
Utricularia gibba, MapMan bin assignment (PLAZA 5.0)

Identifier: 17.2.8.3
Parent bin: Protein biosynthesis > aminoacyl-tRNA synthetase activities > glutamyl-tRNA-dependent amidotransferase complex

Genes assigned to this bin (1):
- unitig_32.g11478
